Menaquinone biosynthesis in Muribaculum intestinale

Class: Quinol/quinone metabolism. Proteins placed by automatic annotation (unreviewed entries).

Sub-pathway: menaquinol from 1,4-dihydroxy-2-naphthoate
Step 1 of 2: 1,4-dihydroxy-2-naphthoate polyprenyltransferase (EC 2.5.1.74). Genes: menA (A4V02_13370, A0A1B1SCR4)
  an all-trans-polyprenyl diphosphate + 1,4-dihydroxy-2-naphthoate + H(+) = a 2-demethylmenaquinol + CO2 + diphosphate [RHEA:26478]
Step 2 of 2: demethylmenaquinone methyltransferase (EC 2.1.1.163). Genes: menG (A4V02_02490, A0A1B1S7C4)
  a 2-demethylmenaquinol + S-adenosyl-L-methionine = a menaquinol + S-adenosyl-L-homocysteine + H(+) [RHEA:42640]

Not placed at a step:
Member: 2-succinyl-5-enolpyruvyl-6-hydroxy-3-cyclohexene-1-carboxylic-acid synthase (EC 2.2.1.9). Genes: menD (A4V02_04310, A0A1B1S891)
  isochorismate + 2-oxoglutarate + H(+) = 5-enolpyruvoyl-6-hydroxy-2-succinyl-cyclohex-3-ene-1-carboxylate + CO2 [RHEA:25593]
Member: 1,4-dihydroxy-2-naphthoyl-CoA synthase (EC 4.1.3.36). Genes: menB (A4V02_05845, A0A1B1S915)
  2-succinylbenzoyl-CoA + H(+) = 1,4-dihydroxy-2-naphthoyl-CoA + H2O [RHEA:26562]
